Lrrc1
Organism: Rattus norvegicus (translated from human by orthology)
Identifier: G3V6R4

Regulation collected from pathway and interaction resources:
- A0A0G2JSI8 regulates transcription of Lrrc1 [HTRIdb; PMID 20610535]
- Foxp3 regulates transcription of Lrrc1 [HTRIdb; PMID 20554955]
- Binding partners, no direction known: Cep126 [HPRD, SPIKE; PMID 16169070, 17145710]; Crmp1 [HPRD, SPIKE; PMID 16169070]; Dlg1 [HPRD, InnateDB; PMID 11440998]; Dlg4 [HPRD, InnateDB; PMID 11440998]; Erbin [HPRD, InnateDB; PMID 11440998]